A KEGG organism pathway
Organism: Niabella soli (Prokaryotes > Bacteria > Bacteroidota > Niabella)
The steps and any description are KEGG's general ones. This genome's genes are matched to them by orthology.

Reaction sequence 1:
Step 1: L-Methionine => S-Adenosyl-L-methionine. Orthophosphate + Diphosphate + S-Adenosyl-L-methionine <=> ATP + L-Methionine + H2O (R00177, EC 2.5.1.6). Catalysed by S-adenosylmethionine synthetase: NIASO_06770.
Step 2: S-Adenosyl-L-methionine => S-Adenosyl-L-homocysteine. S-Adenosyl-L-methionine + DNA cytosine <=> S-Adenosyl-L-homocysteine + 5-Methylcytosine in DNA (R04858, EC 2.1.1.37). Catalysed by DNA (cytosine-5)-methyltransferase 1: NIASO_06660.
Step 3: S-Adenosyl-L-homocysteine => L-Homocysteine. S-Adenosyl-L-homocysteine + H2O <=> Adenosine + L-Homocysteine (R00192, EC 3.13.2.1). Catalysed by adenosylhomocysteinase: NIASO_06390.
Step 4: L-Serine + L-Homocysteine => L-Cystathionine. L-Serine + L-Homocysteine <=> L-Cystathionine + H2O (R01290, EC 4.2.1.22). Catalysed by cystathionine beta-synthase: NIASO_00300.

Reaction sequence 2 (genes listed for only part of it):
Step 1: L-Aspartate => 4-Phospho-L-aspartate. ATP + L-Aspartate <=> ADP + 4-Phospho-L-aspartate (R00480, EC 2.7.2.4). Catalysed by aspartate kinase: NIASO_00410, NIASO_05425; bifunctional aspartokinase / homoserine dehydrogenase 1: NIASO_19945.
Step 2: 4-Phospho-L-aspartate => L-Aspartate 4-semialdehyde. L-Aspartate 4-semialdehyde + Orthophosphate + NADP+ <=> 4-Phospho-L-aspartate + NADPH + H+ (R02291, EC 1.2.1.11). Catalysed by aspartate-semialdehyde dehydrogenase: NIASO_18055.
Step 3: L-Aspartate 4-semialdehyde <=> L-Homoserine. L-Homoserine + NAD+ <=> L-Aspartate 4-semialdehyde + NADH + H+ (R01773, EC 1.1.1.3). Catalysed by homoserine dehydrogenase: NIASO_07865; bifunctional aspartokinase / homoserine dehydrogenase 1: NIASO_19945. Alternatively: L-Homoserine + NADP+ <=> L-Aspartate 4-semialdehyde + NADPH + H+ (R01775, EC 1.1.1.3). Catalysed by homoserine dehydrogenase: NIASO_07865; bifunctional aspartokinase / homoserine dehydrogenase 1: NIASO_19945.
Step 4: L-Homoserine <=> O-Succinyl-L-homoserine. Succinyl-CoA + L-Homoserine <=> CoA + O-Succinyl-L-homoserine (R01777, EC 2.3.1.46). Catalysed by homoserine O-acetyltransferase/O-succinyltransferase: NIASO_07860.
Step 5: O-Succinyl-L-homoserine => L-Cystathionine. Reaction R03260. No gene is listed for this step.
Step 6: From the product of step 3: L-Homoserine => O-Phospho-L-homoserine. ATP + L-Homoserine <=> ADP + O-Phospho-L-homoserine (R01771, EC 2.7.1.39). Catalysed by homoserine kinase: NIASO_19950.
Step 7: O-Phospho-L-homoserine => L-Cystathionine. Reaction R13363. No gene is listed for this step.
Step 8: L-Cystathionine => L-Homocysteine. Reaction R01286. No gene is listed for this step.
Step 9: L-Homocysteine => L-Methionine. 5-Methyltetrahydrofolate + L-Homocysteine <=> Tetrahydrofolate + L-Methionine (R00946, EC 2.1.1.13). Catalysed by 5-methyltetrahydrofolate--homocysteine methyltransferase: NIASO_12735, NIASO_12745. Alternatively: 5-Methyltetrahydropteroyltri-L-glutamate + L-Homocysteine <=> Tetrahydropteroyltri-L-glutamate + L-Methionine (R04405, EC 2.1.1.14). Catalysed by 5-methyltetrahydropteroyltriglutamate--homocysteine methyltransferase: NIASO_16175.

Further reactions:
- L-Cystathionine <=> L-Cysteine. L-Cystathionine + H2O <=> L-Cysteine + Ammonia + 2-Oxobutanoate (R01001, EC 4.4.1.1). Catalysed by cystathionine gamma-lyase: NIASO_17005.
- L-Serine <=> O-Acetyl-L-serine. L-Serine + Acetyl-CoA <=> O-Acetyl-L-serine + CoA (R00586, EC 2.3.1.30). Catalysed by serine O-acetyltransferase: NIASO_05250, NIASO_18130.
- L-Methionine => Methanethiol. L-Methionine + H2O <=> Methanethiol + Ammonia + 2-Oxobutanoate (R00654, EC 4.4.1.11). Catalysed by methionine-gamma-lyase: NIASO_16055.
- Methanethiol => L-Methionine. O-Acetyl-L-homoserine + Methanethiol <=> L-Methionine + Acetate (R00651, EC 2.5.1.49). Catalysed by O-acetylhomoserine (thiol)-lyase: NIASO_07855.
- L-Homoserine => O-Acetyl-L-homoserine. Acetyl-CoA + L-Homoserine <=> CoA + O-Acetyl-L-homoserine (R01776, EC 2.3.1.31). Catalysed by homoserine O-acetyltransferase/O-succinyltransferase: NIASO_07860.
- O-Acetyl-L-homoserine => L-Homocysteine. O-Acetyl-L-homoserine + Hydrogen sulfide <=> L-Homocysteine + Acetate (R01287, EC 2.5.1.49). Catalysed by O-acetylhomoserine (thiol)-lyase: NIASO_07855.
- O-Acetyl-L-homoserine => L-Homocysteine. O-Acetyl-L-homoserine + Thiosulfate + Thioredoxin + H+ <=> L-Homocysteine + Sulfite + Thioredoxin disulfide + Acetate (R02026). Catalysed by O-acetylhomoserine (thiol)-lyase: NIASO_07855.
- 2-Oxobutanoate <=> (S)-2-Aminobutanoate. (S)-2-Aminobutanoate + 2-Oxoglutarate <=> 2-Oxobutanoate + L-Glutamate (R10991, EC 2.6.1.42). Catalysed by branched-chain amino acid aminotransferase: NIASO_09465, NIASO_17765, NIASO_19260.
- O-Succinyl-L-homoserine => L-Homocysteine. O-Succinyl-L-homoserine + Hydrogen sulfide <=> L-Homocysteine + Succinate (R01288, EC 2.5.1.-). Catalysed by O-succinylhomoserine sulfhydrylase: NIASO_06795.
- L-Cysteine <=> Pyruvate. L-Cysteine + H2O <=> Hydrogen sulfide + Pyruvate + Ammonia (R00782, EC 4.4.1.1). Catalysed by cystathionine gamma-lyase: NIASO_17005.
- 3-Sulfino-L-alanine => 3-Sulfinylpyruvate. 3-Sulfino-L-alanine + 2-Oxoglutarate <=> 3-Sulfinylpyruvate + L-Glutamate (R02619, EC 2.6.1.1). Catalysed by aspartate aminotransferase: NIASO_06980, NIASO_09580.
- L-Cysteine <=> Mercaptopyruvate. L-Cysteine + 2-Oxoglutarate <=> Mercaptopyruvate + Glutamate (R00896, EC 2.6.1.1). Catalysed by aspartate aminotransferase: NIASO_06980, NIASO_09580.
- L-Cysteate <=> 3-Sulfopyruvate. L-Cysteate + 2-Oxoglutarate <=> 3-Sulfopyruvate + L-Glutamate (R02433, EC 2.6.1.1). Catalysed by aspartate aminotransferase: NIASO_06980, NIASO_09580.
- L-Cystine => Thiocysteine. L-Cystine + H2O <=> Pyruvate + Ammonia + Thiocysteine (R02408, EC 4.4.1.1). Catalysed by cystathionine gamma-lyase: NIASO_17005.
- L-Serine => Dehydroalanine. L-Serine <=> Dehydroalanine + H2O (R00590, EC 4.3.1.17). Catalysed by L-serine dehydratase: NIASO_18395.
- O-Phospho-L-serine <=> 3-Phosphonooxypyruvate. O-Phospho-L-serine + 2-Oxoglutarate <=> 3-Phosphonooxypyruvate + L-Glutamate (R04173, EC 2.6.1.52). Catalysed by phosphoserine aminotransferase: NIASO_07260.
- 3-Phosphonooxypyruvate <=> 3-Phospho-D-glycerate. 3-Phospho-D-glycerate + NAD+ <=> 3-Phosphonooxypyruvate + NADH + H+ (R01513, EC 1.1.1.95). Catalysed by D-3-phosphoglycerate dehydrogenase / 2-oxoglutarate reductase: NIASO_04100, NIASO_05325, NIASO_10205, NIASO_14105.
- O-Acetyl-L-serine => S-Sulfo-L-cysteine. O-Acetyl-L-serine + Thiosulfate <=> S-Sulfo-L-cysteine + Acetate (R03132, EC 2.5.1.144). Catalysed by S-sulfo-L-cysteine synthase (O-acetyl-L-serine-dependent): NIASO_05245.
- L-Methionine S-oxide => L-Methionine. L-Methionine + Thioredoxin disulfide + H2O <=> L-Methionine S-oxide + Thioredoxin (R02025, EC 1.8.4.14). Catalysed by L-methionine (R)-S-oxide reductase: NIASO_04055.
- (2R)-3-Sulfolactate <=> 3-Sulfopyruvate. (2R)-3-Sulfolactate + NAD+ <=> 3-Sulfopyruvate + NADH + H+ (R07136, EC 1.1.1.37). Catalysed by malate dehydrogenase: NIASO_02730.

The pathway described above: Cysteine and methionine metabolism - Niabella soli
KEGG pathway nso00270
Class: Metabolism > Amino acid metabolism

Modules complete in this genome:
- Methionine degradation (M00035)
- Cysteine biosynthesis, homocysteine + serine => cysteine (M00338)
